Organism: Prosthecomicrobium pneumaticum. Proteins placed by automatic annotation (unreviewed entries).

Sub-pathway: dUMP from dCTP (dUTP route)
Step 2 of 2: dUTP diphosphatase (EC 3.6.1.23). Genes: dut (GGQ63_002311, A0A7W9L234)
  dUTP + H2O = dUMP + diphosphate + H(+) [RHEA:10248]

Pathway: dUMP biosynthesis (pyrimidine metabolism) in Prosthecomicrobium pneumaticum.
